EMBL GEMs Pseudoalteromonas prydzensis DSM 14232: Glycine, serine, alanine, and threonine metabolism
Organism: Pseudoalteromonas prydzensis DSM 14232
3 reactions and 3 genes.
The model file names no subsystems; reactions are grouped by the subsystem or pathway that their identifiers have in BiGG, VMH, KEGG or MetaCyc, so a group may be only a fragment of its pathway.

- L-2-Amino-3-oxobutanoate + CoA -> Acetyl-CoA + Glycine in the cytosol. Glycine C acetyltransferase  irreversible (EC 2.3.1.37), encoded by WP_064668024.1.
- L-Allo-threonine -> Acetaldehyde + Glycine in the cytosol. L-allo-Threonine Aldolase (EC 4.1.2.5), encoded by WP_064665122.1 or WP_064667286.1.
- L-Threonine -> Acetaldehyde + Glycine in the cytosol. Threonine aldolase (EC 4.1.2.5), encoded by WP_064665122.1 or WP_064667286.1.